Pathway: Ascorbate and aldarate metabolism - Pleomorphomonas sp. SM30
KEGG pathway pleo00053
Organism: Pleomorphomonas sp. SM30 (Prokaryotes > Bacteria > Alphaproteobacteria > Pleomorphomonas)
Genes are placed on KEGG's reference pathway by orthology. The organism may not use every step.
Class: Metabolism > Carbohydrate metabolism

UDP-GlcA/GalA biosynthesis, UDP-Glc => UDP-GlcA => UDP-GalA (module M00999, complete in this genome):
(1) UDP-glucose => UDP-glucuronate. UDP-glucose + H2O + 2 NAD+ <=> UDP-glucuronate + 2 NADH + 2 H+ (R00286, EC 1.1.1.22). Catalysed by UDPglucose 6-dehydrogenase: tuaD (OHA_1_01724).
(2) UDP-glucuronate <=> UDP-D-galacturonate (R01385, EC 5.1.3.6). Catalysed by UDP-glucuronate 4-epimerase: OHA_1_01725.

Further reactions:
- L-Gulonate <=> L-Gulono-1,4-lactone. L-Gulono-1,4-lactone + H2O <=> L-Gulonate (R02933, EC 3.1.1.17). Catalysed by gluconolactonase: gnl (OHA_1_03835).
- L-Galactose => L-Galactono-1,4-lactone. L-Galactose + NAD+ <=> L-Galactono-1,4-lactone + NADH + H+ (R07675, EC 1.1.1.122). Catalysed by D-threo-aldose 1-dehydrogenase: fdh (OHA_1_00229), pld1_1 (OHA_1_01099), pld1_2 (OHA_1_01758).
- D-Glucuronolactone <=> D-Glucarate. D-Glucuronolactone + NAD+ + 2 H2O <=> D-Glucarate + NADH + H+ (R02957, EC 1.2.1.3). Catalysed by aldehyde dehydrogenase (NAD+): ald_3 (OHA_1_02406), ald_1 (OHA_1_01092).
- 2,5-Dioxopentanoate <=> 2-Oxoglutarate. 2,5-Dioxopentanoate + NADP+ + H2O <=> 2-Oxoglutarate + NADPH + H+ (R00264, EC 1.2.1.3). Catalysed by aldehyde dehydrogenase (NAD+): ald_3, ald_1.
- D-Galacturonate => D-Galactaro-1,5-lactone. D-Galacturonate + NAD+ <=> D-Galactaro-1,5-lactone + NADH + H+ (R10841, EC 1.1.1.203). Catalysed by uronate dehydrogenase: OHA_1_01708.
- L-Arabinonate <=> 2-Dehydro-3-deoxy-L-arabinonate. L-Arabinonate <=> 2-Dehydro-3-deoxy-L-arabinonate + H2O (R02522, EC 4.2.1.25). Catalysed by L-arabonate dehydrase: araC_1 (OHA_1_01200).
- 3-Dehydro-L-gulonate => 3-Dehydro-L-gulonate 6-phosphate. 3-Dehydro-L-gulonate + ATP <=> 3-Dehydro-L-gulonate 6-phosphate + ADP (R07127, EC 2.7.1.53). Catalysed by L-xylulokinase: lyx (OHA_2_00108).

Modules complete in this genome:
- UDP-GlcA/GalA biosynthesis, UDP-Glc => UDP-GlcA => UDP-GalA (M00999)
